Organism: Peptoclostridium acidaminophilum DSM 3953. Proteins placed by automatic annotation (unreviewed entries).

Member: 6-carboxytetrahydropterin synthase (EC 4.1.2.50). Genes: queD (EAL2_c06790, W8T538)
  7,8-dihydroneopterin 3'-triphosphate + H2O = 6-carboxy-5,6,7,8-tetrahydropterin + triphosphate + acetaldehyde + 2 H(+) [RHEA:27966]
Member: 7-carboxy-7-deazaguanine synthase (EC 4.3.99.3). Genes: queE (EAL2_c06800, W8U4V2)
  6-carboxy-5,6,7,8-tetrahydropterin + H(+) = 7-carboxy-7-carbaguanine + NH4(+) [RHEA:27974]
Member: 7-cyano-7-deazaguanine synthase (EC 6.3.4.20). Genes: queC (EAL2_c06810, W8TIE6)
  7-carboxy-7-carbaguanine + NH4(+) + 2 ATP = 7-cyano-7-carbaguanine + 2 AMP + 2 diphosphate + 2 H(+) [RHEA:27982]

Pathway: 7-cyano-7-deazaguanine biosynthesis (purine metabolism) in Peptoclostridium acidaminophilum DSM 3953.
